Lipopolysaccharide biosynthesis in Achromobacter insolitus

Class: Bacterial outer membrane biogenesis. Proteins placed by automatic annotation (unreviewed entries).

Member: 3-deoxy-8-phosphooctulonate synthase (EC 2.5.1.55). Genes: kdsA (LMG6000_04997, A0A6S7F7R2)
  D-arabinose 5-phosphate + phosphoenolpyruvate + H2O = 3-deoxy-alpha-D-manno-2-octulosonate-8-phosphate + phosphate [RHEA:14053]
